Inositol phosphate metabolism in Corynebacterium tuscaniense DNF00037
Subsystem of AGORA2 Corynebacterium tuscaniense DNF00037, a genome-scale metabolic model of Corynebacterium tuscaniense DNF00037, version 2.01. It holds 3 reactions and 1 gene.

- H2O + 1D-myo-inositol 1-phosphate(2-) → myo-inositol + phosphate in the cytosol. Myo-Inositol 1-Phosphatase (EC 3.1.3.25), encoded by HMPREF2129_RS00075. Rhea 27673; KEGG R01185; MetaNetX MNXR101570.
- H2O + 1D-myo-inositol 3-phosphate(2-) → myo-inositol + phosphate in the cytosol. Myo-Inositol 3-Phosphatase (EC 3.1.3.25), encoded by HMPREF2129_RS00075. Rhea 30742; KEGG R01187; MetaNetX MNXR101574.
- H2O + 1D-myo-inositol 4-phosphate(2-) → myo-inositol + phosphate in the cytosol. Myo-Inositol 4-Phosphatase (EC 3.1.3.25), encoded by HMPREF2129_RS00075. Rhea 30738; KEGG R01186; MetaNetX MNXR101579.